Vesicle trafficking > post-Golgi trafficking > vesicle tethering > GARP/EARP complexes > component VPS51/UNH
Secale cereale, MapMan bin assignment (PLAZA 5.0)

Identifier: 22.3.4.8.1
Parent bin: Vesicle trafficking > post-Golgi trafficking > vesicle tethering > GARP/EARP complexes

Genes assigned to this bin (1):
- GWHGASIY018605
